Organism: Humulus lupulus
Source: PlantRegMap
Method: promoter scan with the factor's binding motif, no further support

Genes with the motif in their promoter (389):
HL.SW.v1.0.G023350, HL.SW.v1.0.G000509, HL.SW.v1.0.G041821, HL.SW.v1.0.G004000, HL.SW.v1.0.G024188, HL.SW.v1.0.G016918, HL.SW.v1.0.G002595, HL.SW.v1.0.G018607, HL.SW.v1.0.G000008, HL.SW.v1.0.G010025, HL.SW.v1.0.G025167, HL.SW.v1.0.G008696, HL.SW.v1.0.G029690, HL.SW.v1.0.G001263, HL.SW.v1.0.G045974, HL.SW.v1.0.G034599, HL.SW.v1.0.G019852, HL.SW.v1.0.G023790, HL.SW.v1.0.G012714, HL.SW.v1.0.G014163, HL.SW.v1.0.G036752, HL.SW.v1.0.G009313, HL.SW.v1.0.G029564, HL.SW.v1.0.G022776, HL.SW.v1.0.G023034,
HL.SW.v1.0.G027739, HL.SW.v1.0.G010754, HL.SW.v1.0.G046433, HL.SW.v1.0.G028655, HL.SW.v1.0.G011776, HL.SW.v1.0.G000300, HL.SW.v1.0.G012537, HL.SW.v1.0.G000627, HL.SW.v1.0.G024991, HL.SW.v1.0.G014575, HL.SW.v1.0.G045523, HL.SW.v1.0.G037541, HL.SW.v1.0.G001769, HL.SW.v1.0.G046342, HL.SW.v1.0.G033808, HL.SW.v1.0.G037920, HL.SW.v1.0.G045604, HL.SW.v1.0.G004096, HL.SW.v1.0.G042637, HL.SW.v1.0.G040558, HL.SW.v1.0.G023652, HL.SW.v1.0.G018205, HL.SW.v1.0.G028135, HL.SW.v1.0.G014546, HL.SW.v1.0.G009476,
HL.SW.v1.0.G016842, HL.SW.v1.0.G009824, HL.SW.v1.0.G031806, HL.SW.v1.0.G000197, HL.SW.v1.0.G028698, HL.SW.v1.0.G019494, HL.SW.v1.0.G046412, HL.SW.v1.0.G004084, HL.SW.v1.0.G000959, HL.SW.v1.0.G033492, HL.SW.v1.0.G039932, HL.SW.v1.0.G004030, HL.SW.v1.0.G002593, HL.SW.v1.0.G003911, HL.SW.v1.0.G006110, HL.SW.v1.0.G039622, HL.SW.v1.0.G005824, HL.SW.v1.0.G044329, HL.SW.v1.0.G004978, HL.SW.v1.0.G044265, HL.SW.v1.0.G016969, HL.SW.v1.0.G009510, HL.SW.v1.0.G005932, HL.SW.v1.0.G027801, HL.SW.v1.0.G044936,
HL.SW.v1.0.G016144, HL.SW.v1.0.G013695, HL.SW.v1.0.G013232, HL.SW.v1.0.G019838, HL.SW.v1.0.G016993, HL.SW.v1.0.G004908, HL.SW.v1.0.G028989, HL.SW.v1.0.G012371, HL.SW.v1.0.G036483, HL.SW.v1.0.G033007, HL.SW.v1.0.G007123, HL.SW.v1.0.G031181, HL.SW.v1.0.G014732, HL.SW.v1.0.G012362, HL.SW.v1.0.G025592, HL.SW.v1.0.G033916, HL.SW.v1.0.G006168, HL.SW.v1.0.G032949, HL.SW.v1.0.G036589, HL.SW.v1.0.G018397, HL.SW.v1.0.G024459, HL.SW.v1.0.G027209, HL.SW.v1.0.G004239, HL.SW.v1.0.G030526, HL.SW.v1.0.G039450,
HL.SW.v1.0.G019520, HL.SW.v1.0.G013762, HL.SW.v1.0.G039874, HL.SW.v1.0.G023947, HL.SW.v1.0.G041924, HL.SW.v1.0.G014811, HL.SW.v1.0.G026880, HL.SW.v1.0.G022378, HL.SW.v1.0.G035961, HL.SW.v1.0.G000672, HL.SW.v1.0.G037296, HL.SW.v1.0.G028668, HL.SW.v1.0.G033517, HL.SW.v1.0.G020771, HL.SW.v1.0.G005692, HL.SW.v1.0.G046361, HL.SW.v1.0.G026113, HL.SW.v1.0.G008132, HL.SW.v1.0.G030449, HL.SW.v1.0.G033947, HL.SW.v1.0.G038755, HL.SW.v1.0.G036588, HL.SW.v1.0.G009519, HL.SW.v1.0.G019231, HL.SW.v1.0.G040462,
HL.SW.v1.0.G005742, HL.SW.v1.0.G011915, HL.SW.v1.0.G013895, HL.SW.v1.0.G025244, HL.SW.v1.0.G021323, HL.SW.v1.0.G026687, HL.SW.v1.0.G046047, HL.SW.v1.0.G029562, HL.SW.v1.0.G039753, HL.SW.v1.0.G039524, HL.SW.v1.0.G020606, HL.SW.v1.0.G044357, HL.SW.v1.0.G034828, HL.SW.v1.0.G008117, HL.SW.v1.0.G006958, HL.SW.v1.0.G028868, HL.SW.v1.0.G016952, HL.SW.v1.0.G023256, HL.SW.v1.0.G002277, HL.SW.v1.0.G019659, HL.SW.v1.0.G030702, HL.SW.v1.0.G042431, HL.SW.v1.0.G017167, HL.SW.v1.0.G044625, HL.SW.v1.0.G037738,
HL.SW.v1.0.G011870, HL.SW.v1.0.G023320, HL.SW.v1.0.G014105, HL.SW.v1.0.G006296, HL.SW.v1.0.G014295, HL.SW.v1.0.G013279, HL.SW.v1.0.G035237, HL.SW.v1.0.G035111, HL.SW.v1.0.G010282, HL.SW.v1.0.G014385, HL.SW.v1.0.G026030, HL.SW.v1.0.G034895, HL.SW.v1.0.G005242, HL.SW.v1.0.G029440, HL.SW.v1.0.G014469, HL.SW.v1.0.G009609, HL.SW.v1.0.G002886, HL.SW.v1.0.G032626, HL.SW.v1.0.G041782, HL.SW.v1.0.G034903, HL.SW.v1.0.G021849, HL.SW.v1.0.G001451, HL.SW.v1.0.G020335, HL.SW.v1.0.G032806, HL.SW.v1.0.G027831,
HL.SW.v1.0.G033212, HL.SW.v1.0.G021852, HL.SW.v1.0.G017819, HL.SW.v1.0.G012871, HL.SW.v1.0.G006626, HL.SW.v1.0.G024198, HL.SW.v1.0.G029306, HL.SW.v1.0.G029114, HL.SW.v1.0.G046565, HL.SW.v1.0.G028468, HL.SW.v1.0.G011711, HL.SW.v1.0.G015916, HL.SW.v1.0.G035381, HL.SW.v1.0.G029326, HL.SW.v1.0.G009223, HL.SW.v1.0.G023173, HL.SW.v1.0.G024406, HL.SW.v1.0.G006017, HL.SW.v1.0.G015573, HL.SW.v1.0.G015157, HL.SW.v1.0.G021605, HL.SW.v1.0.G025732, HL.SW.v1.0.G036666, HL.SW.v1.0.G007700, HL.SW.v1.0.G041675,
HL.SW.v1.0.G036925, HL.SW.v1.0.G034357, HL.SW.v1.0.G035280, HL.SW.v1.0.G045726, HL.SW.v1.0.G039239, HL.SW.v1.0.G038788, HL.SW.v1.0.G014475, HL.SW.v1.0.G009588, HL.SW.v1.0.G031424, HL.SW.v1.0.G034748, HL.SW.v1.0.G031314, HL.SW.v1.0.G026281, HL.SW.v1.0.G039838, HL.SW.v1.0.G035499, HL.SW.v1.0.G008395, HL.SW.v1.0.G043218, HL.SW.v1.0.G043023, HL.SW.v1.0.G024293, HL.SW.v1.0.G025342, HL.SW.v1.0.G036971, HL.SW.v1.0.G033866, HL.SW.v1.0.G039482, HL.SW.v1.0.G011953, HL.SW.v1.0.G037394, HL.SW.v1.0.G015749,
HL.SW.v1.0.G040504, HL.SW.v1.0.G040262, HL.SW.v1.0.G042159, HL.SW.v1.0.G044771, HL.SW.v1.0.G034735, HL.SW.v1.0.G034080, HL.SW.v1.0.G016387, HL.SW.v1.0.G017577, HL.SW.v1.0.G043307, HL.SW.v1.0.G027566, HL.SW.v1.0.G020850, HL.SW.v1.0.G004761, HL.SW.v1.0.G000958, HL.SW.v1.0.G035734, HL.SW.v1.0.G031409, HL.SW.v1.0.G021297, HL.SW.v1.0.G019785, HL.SW.v1.0.G015709, HL.SW.v1.0.G037260, HL.SW.v1.0.G013669, HL.SW.v1.0.G010018, HL.SW.v1.0.G003425, HL.SW.v1.0.G045006, HL.SW.v1.0.G037530, HL.SW.v1.0.G018580,
HL.SW.v1.0.G015075, HL.SW.v1.0.G007135, HL.SW.v1.0.G023421, HL.SW.v1.0.G038618, HL.SW.v1.0.G012796, HL.SW.v1.0.G024574, HL.SW.v1.0.G043194, HL.SW.v1.0.G017277, HL.SW.v1.0.G036474, HL.SW.v1.0.G019279, HL.SW.v1.0.G044033, HL.SW.v1.0.G040951, HL.SW.v1.0.G016345, HL.SW.v1.0.G009589, HL.SW.v1.0.G004601, HL.SW.v1.0.G045193, HL.SW.v1.0.G039841, HL.SW.v1.0.G027113, HL.SW.v1.0.G020235, HL.SW.v1.0.G004413, HL.SW.v1.0.G001839, HL.SW.v1.0.G022479, HL.SW.v1.0.G044097, HL.SW.v1.0.G038008, HL.SW.v1.0.G032192,
HL.SW.v1.0.G031493, HL.SW.v1.0.G020319, HL.SW.v1.0.G012753, HL.SW.v1.0.G018784, HL.SW.v1.0.G031403, HL.SW.v1.0.G005255, HL.SW.v1.0.G041428, HL.SW.v1.0.G020374, HL.SW.v1.0.G043142, HL.SW.v1.0.G036710, HL.SW.v1.0.G044753, HL.SW.v1.0.G014006, HL.SW.v1.0.G025879, HL.SW.v1.0.G008440, HL.SW.v1.0.G000176, HL.SW.v1.0.G039465, HL.SW.v1.0.G034761, HL.SW.v1.0.G010756, HL.SW.v1.0.G034495, HL.SW.v1.0.G035596, HL.SW.v1.0.G034966, HL.SW.v1.0.G007381, HL.SW.v1.0.G016391, HL.SW.v1.0.G034894, HL.SW.v1.0.G006568,
HL.SW.v1.0.G045731, HL.SW.v1.0.G033553, HL.SW.v1.0.G000431, HL.SW.v1.0.G024764, HL.SW.v1.0.G042614, HL.SW.v1.0.G004278, HL.SW.v1.0.G033867, HL.SW.v1.0.G014057, HL.SW.v1.0.G025979, HL.SW.v1.0.G041850, HL.SW.v1.0.G031833, HL.SW.v1.0.G029692, HL.SW.v1.0.G025372, HL.SW.v1.0.G005498, HL.SW.v1.0.G043588, HL.SW.v1.0.G034636, HL.SW.v1.0.G042303, HL.SW.v1.0.G020143, HL.SW.v1.0.G006238, HL.SW.v1.0.G015188, HL.SW.v1.0.G002278, HL.SW.v1.0.G004708, HL.SW.v1.0.G039873, HL.SW.v1.0.G001396, HL.SW.v1.0.G034245,
HL.SW.v1.0.G002369, HL.SW.v1.0.G021158, HL.SW.v1.0.G035891, HL.SW.v1.0.G038620, HL.SW.v1.0.G004147, HL.SW.v1.0.G038344, HL.SW.v1.0.G025796, HL.SW.v1.0.G010531, HL.SW.v1.0.G004206, HL.SW.v1.0.G006584, HL.SW.v1.0.G034014, HL.SW.v1.0.G008654, HL.SW.v1.0.G000579, HL.SW.v1.0.G015286, HL.SW.v1.0.G009486, HL.SW.v1.0.G025954, HL.SW.v1.0.G011540, HL.SW.v1.0.G003486, HL.SW.v1.0.G036937, HL.SW.v1.0.G015094, HL.SW.v1.0.G000912, HL.SW.v1.0.G041353, HL.SW.v1.0.G021141, HL.SW.v1.0.G036058, HL.SW.v1.0.G035295,
HL.SW.v1.0.G009241, HL.SW.v1.0.G009270, HL.SW.v1.0.G021172, HL.SW.v1.0.G003641, HL.SW.v1.0.G024229, HL.SW.v1.0.G014731, HL.SW.v1.0.G029988, HL.SW.v1.0.G010345, HL.SW.v1.0.G024432, HL.SW.v1.0.G042000, HL.SW.v1.0.G034531, HL.SW.v1.0.G028170, HL.SW.v1.0.G015565, HL.SW.v1.0.G034368, HL.SW.v1.0.G028972, HL.SW.v1.0.G016220, HL.SW.v1.0.G010524, HL.SW.v1.0.G041404, HL.SW.v1.0.G027925, HL.SW.v1.0.G030989, HL.SW.v1.0.G032740, HL.SW.v1.0.G027901, HL.SW.v1.0.G038417, HL.SW.v1.0.G033284, HL.SW.v1.0.G013575,
HL.SW.v1.0.G024024, HL.SW.v1.0.G015987, HL.SW.v1.0.G032379, HL.SW.v1.0.G032635, HL.SW.v1.0.G013948, HL.SW.v1.0.G044674, HL.SW.v1.0.G041168, HL.SW.v1.0.G036237, HL.SW.v1.0.G041156, HL.SW.v1.0.G004113, HL.SW.v1.0.G036674, HL.SW.v1.0.G019854, HL.SW.v1.0.G001787, HL.SW.v1.0.G000611

Regulon: HL.SW.v1.0.G010657 targets
